Pyridoxal 5'-phosphate salvage in Aestuariibaculum marinum

Class: Cofactor metabolism. Proteins placed by automatic annotation (unreviewed entries).

Sub-pathway: pyridoxal 5'-phosphate from pyridoxine 5'-phosphate
Step 1 of 1: pyridoxal 5'-phosphate synthase (EC 1.4.3.5). Genes: pdxH (ICJ85_00970, A0A8J6U134)
  pyridoxine 5'-phosphate + O2 = pyridoxal 5'-phosphate + H2O2 [RHEA:15149]
  pyridoxamine 5'-phosphate + O2 + H2O = pyridoxal 5'-phosphate + H2O2 + NH4(+) [RHEA:15817]
